One subsystem of Path2Models BMID000000140221, a genome-scale metabolic model of Protochlamydia amoebophila (strain UWE25): 1 reaction and 2 genes.
The model assigns no subsystems; reactions are grouped by the KEGG pathway of their KEGG reaction, so a group may be only a fragment of its pathway. Arrows are two-way because the pipeline did not curate directions.

1. UDP-glucose:NAD+ 6-oxidoreductase, EC 1.1.1.22
   H2O + UDP-D-glucose(2-) + 2 NAD(+) <=> 3 H(+) + 2 NADH(2-) + UDP-alpha-D-glucuronate(3-)  (intracellular)
   Genes: pc1695 or MetaCyc_GH0M_1731_MONOMER

Genes: pc1695, MetaCyc_GH0M_1731_MONOMER

Subsystem: Ascorbate and aldarate metabolism